Pathway: Porphyrin metabolism - Erwinia rhapontici
KEGG pathway erp00860
Organism: Erwinia rhapontici (Prokaryotes > Bacteria > Enterobacteria > Erwinia)
Projected from a reference pathway through KEGG orthologs, so not all of it need apply to this organism.
Class: Metabolism > Metabolism of cofactors and vitamins

Porphyrins are a group of chemical compounds with the backbone ring structure consisting of four linked pyrrole units. Metal complexes of porphyrins, as well as those of corrinoids with the one-carbon shorter ring structure, play important biological roles. They include iron-containing heme, magnesium-containing chlorophyll, nickel-containing coenzyme F430 and cobalt-containing cobamide (such as vitamin B12 coenzyme) as shown in this map.

## Heme biosynthesis, plants and bacteria, glutamate => heme (module M00121, complete in this genome)
1) L-Glutamate => L-Glutamyl-tRNA(Glu). tRNA(Glu) + L-Glutamate + ATP <=> L-Glutamyl-tRNA(Glu) + Diphosphate + AMP (R05578, EC 6.1.1.17). Catalysed by glutamyl-tRNA synthetase: gltX (LJN55_16780).
2) L-Glutamyl-tRNA(Glu) => (S)-4-Amino-5-oxopentanoate. L-Glutamyl-tRNA(Glu) + NADPH + H+ <=> (S)-4-Amino-5-oxopentanoate + tRNA(Glu) + NADP+ (R04109, EC 1.2.1.70). Catalysed by glutamyl-tRNA reductase: hemA (LJN55_10050).
3) (S)-4-Amino-5-oxopentanoate => 5-Aminolevulinate. 5-Aminolevulinate <=> (S)-4-Amino-5-oxopentanoate (R02272, EC 5.4.3.8). Catalysed by glutamate-1-semialdehyde 2,1-aminomutase: hemL (LJN55_18920).
4) 5-Aminolevulinate => Porphobilinogen. 2 5-Aminolevulinate <=> Porphobilinogen + 2 H2O (R00036, EC 4.2.1.24). Catalysed by porphobilinogen synthase: hemB (LJN55_13595).
5) Porphobilinogen => Hydroxymethylbilane. 4 Porphobilinogen + H2O <=> Hydroxymethylbilane + 4 Ammonia (R00084, EC 2.5.1.61). Catalysed by hydroxymethylbilane synthase: hemC (LJN55_22060).
6) Hydroxymethylbilane => Uroporphyrinogen III. Hydroxymethylbilane <=> Uroporphyrinogen III + H2O (R03165, EC 4.2.1.75). Catalysed by uroporphyrinogen-III synthase: hemD (LJN55_22065).
7) Uroporphyrinogen III => Coproporphyrinogen III. Uroporphyrinogen III <=> Coproporphyrinogen III + 4 CO2 (R03197, EC 4.1.1.37). Catalysed by uroporphyrinogen decarboxylase: hemE (LJN55_21675).
8) Coproporphyrinogen III => Protoporphyrinogen IX. Coproporphyrinogen III + Oxygen <=> Protoporphyrinogen IX + 2 CO2 + 2 H2O (R03220, EC 1.3.3.3). Catalysed by coproporphyrinogen III oxidase: hemF (LJN55_16930). Alternatively: Coproporphyrinogen III + 2 S-Adenosyl-L-methionine <=> Protoporphyrinogen IX + 2 CO2 + 2 L-Methionine + 2 5'-Deoxyadenosine (R06895, EC 1.3.98.3). Catalysed by oxygen-independent coproporphyrinogen III oxidase: hemN (LJN55_23060).
9) Protoporphyrinogen IX => Protoporphyrin. Protoporphyrinogen IX + 3 Quinone <=> Protoporphyrin + 3 Hydroquinone (R09489, EC 1.3.5.3). Catalysed by menaquinone-dependent protoporphyrinogen oxidase: hemG (LJN55_21830).
10) Protoporphyrin => Heme. Protoporphyrin + Fe2+ <=> Heme + 2 H+ (R00310, EC 4.98.1.1). Catalysed by protoporphyrin/coproporphyrin ferrochelatase: hemH (LJN55_05395).

## Siroheme biosynthesis, glutamyl-tRNA => siroheme (module M00846, complete in this genome)
1) L-Glutamyl-tRNA(Glu) => (S)-4-Amino-5-oxopentanoate. Reaction R04109 (hemA), as in step 2 of module M00121.
2) (S)-4-Amino-5-oxopentanoate => 5-Aminolevulinate. Reaction R02272 (hemL), as in step 3 of module M00121.
3) 5-Aminolevulinate => Porphobilinogen. Reaction R00036 (hemB), as in step 4 of module M00121.
4) Porphobilinogen => Hydroxymethylbilane. Reaction R00084 (hemC), as in step 5 of module M00121.
5) Hydroxymethylbilane => Uroporphyrinogen III. Reaction R03165 (hemD), as in step 6 of module M00121.
6) Uroporphyrinogen III => Precorrin 2. 2 S-Adenosyl-L-methionine + Uroporphyrinogen III <=> 2 S-Adenosyl-L-homocysteine + Precorrin 2 (R03194, EC 2.1.1.107). Catalysed by uroporphyrin-III C-methyltransferase / precorrin-2 dehydrogenase / sirohydrochlorin ferrochelatase: cysG (LJN55_18135); uroporphyrin-III C-methyltransferase: cobA (LJN55_10175); uroporphyrin-III C-methyltransferase: hemX (LJN55_22070).
7) Precorrin 2 => Sirohydrochlorin. Precorrin 2 + NAD+ <=> Sirohydrochlorin + NADH + H+ (R03947, EC 1.3.1.76). Catalysed by uroporphyrin-III C-methyltransferase / precorrin-2 dehydrogenase / sirohydrochlorin ferrochelatase: cysG.
8) Sirohydrochlorin => Siroheme. Siroheme + 2 H+ <=> Fe2+ + Sirohydrochlorin (R02864, EC 4.99.1.4). Catalysed by uroporphyrin-III C-methyltransferase / precorrin-2 dehydrogenase / sirohydrochlorin ferrochelatase: cysG.

## Further reactions
  Cob(II)yrinate a,c diamide => Adenosyl cobyrinate a,c diamide. 2 ATP + 2 Cob(II)yrinate a,c diamide + [Reduced NADPH---hemoprotein reductase] <=> 2 Triphosphate + 2 Adenosyl cobyrinate a,c diamide + [Oxidized NADPH---hemoprotein reductase] (R12184, EC 2.5.1.17). Catalysed by cob(I)alamin adenosyltransferase: cobO (LJN55_12700).
  Coproporphyrin III => Fe-coproporphyrin III. Fe-coproporphyrin III + 2 H+ <=> Coproporphyrin III + Fe2+ (R11329, EC 4.99.1.9). Catalysed by protoporphyrin/coproporphyrin ferrochelatase: hemH.
  Cob(I)yrinate a,c diamide => Adenosyl cobyrinate a,c diamide. Cob(I)yrinate a,c diamide + ATP <=> Adenosyl cobyrinate a,c diamide + Triphosphate (R05220, EC 2.5.1.17). Catalysed by cob(I)alamin adenosyltransferase: cobO.
  Uroporphyrinogen I => Coproporphyrinogen I. Uroporphyrinogen I <=> Coproporphyrinogen I + 4 CO2 (R04972, EC 4.1.1.37). Catalysed by uroporphyrinogen decarboxylase: hemE.
  Heme => Heme O. Heme + H2O + trans,trans-Farnesyl diphosphate <=> Heme O + Diphosphate (R07411, EC 2.5.1.141). Catalysed by heme o synthase: cyoE (LJN55_05085).
  Cob(I)alamin => Cobamide coenzyme. ATP + Cob(I)alamin <=> Triphosphate + Cobamide coenzyme (R01492, EC 2.5.1.17). Catalysed by cob(I)alamin adenosyltransferase: cobO.
  Cobinamide => Adenosyl cobinamide. ATP + Cobinamide <=> Triphosphate + Adenosyl cobinamide (R07268, EC 2.5.1.17). Catalysed by cob(I)alamin adenosyltransferase: cobO.

## Modules complete in this genome
  Heme biosynthesis, plants and bacteria, glutamate => heme (M00121)
  Siroheme biosynthesis, glutamyl-tRNA => siroheme (M00846)
